External stimuli response > light > UV-A/blue light > cryptochrome-mediated photoperception > cryptochrome-signalling inhibitor (BIC)
Triticum dicoccoides, MapMan bin assignment (PLAZA 5.0)

Identifier: 26.1.2.1.3
Parent bin: External stimuli response > light > UV-A/blue light > cryptochrome-mediated photoperception

Genes assigned to this bin (2):
- LOC119355084 (protein BIC1-like)
- LOC119364211 (protein BIC1-like)
